# Exopolysaccharide biosynthesis - Taylorella equigenitalis 14/56
KEGG pathway teg00543
Organism: Taylorella equigenitalis 14/56 (Prokaryotes > Bacteria > Betaproteobacteria > Taylorella)
Genes are placed on KEGG's reference pathway by orthology. The organism may not use every step.
Class: Metabolism > Glycan biosynthesis and metabolism

Extracellular polysaccharides or exopolysaccharides (EPS) are diverse macromolecules synthesized by microorganisms and secreted into the surrounding environment. Major parts of biofilms for bacterial communities are formed by exopolysaccharides, such as colonic acid, alginate, Psl polysaccharide, poly-N-acetyl-glucosamine and vibrio polysaccharide. Other examples of EPSs include amylovoran and stewartan in plant-pathogenic bacteria, as well as industrially used xanthan.

## Genes
KUK_1457: serine o-acetyltransferase [K00640; EC 2.3.1.30]
